Trehalose biosynthesis in Gossypium darwinii

Class: Glycan biosynthesis. Proteins placed by automatic annotation (unreviewed entries).

Member: trehalose-phosphatase (EC 3.1.3.12). Genes: ES288_D12G112700v1 (A0A5D2A755), ES288_D12G238000v1 (A0A5D2ABF3), ES288_D12G258900v1 (A0A5D2AC86), ES288_D12G293200v1 (A0A5D2ADC1), ES288_D11G251800v1 (A0A5D2ANH1), ES288_D09G217100v1 (A0A5D2BBN5), ES288_D06G045900v1 (A0A5D2C1X6), ES288_D05G252300v1 (A0A5D2CN83), ES288_D03G042000v1 (A0A5D2D2E7), ES288_D03G138900v1 (A0A5D2D554), ES288_D03G199100v1 (A0A5D2D7C2), ES288_D01G228300v1 (A0A5D2DTC5), ES288_A12G249000v1 (A0A5D2ECH9), ES288_A12G228200v1 (A0A5D2ECL2), ES288_A12G284000v1 (A0A5D2EDZ4), ES288_A11G228200v1 (A0A5D2EP64), ES288_A09G216700v1 (A0A5D2FBH0), ES288_A06G044200v1 (A0A5D2G255), ES288_A05G242500v1 (A0A5D2GIZ2), ES288_A03G018200v1 (A0A5D2H035), ES288_A03G078200v1 (A0A5D2H1B4), ES288_A02G173800v1 (A0A5D2HEZ1), ES288_A01G213900v1 (A0A5D2HQK6)
  alpha,alpha-trehalose 6-phosphate + H2O = alpha,alpha-trehalose + phosphate [RHEA:23420]
